Glycolysis in Vagococcus humatus

Class: Carbohydrate degradation. Proteins placed by automatic annotation (unreviewed entries).

Sub-pathway: D-glyceraldehyde 3-phosphate and glycerone phosphate from D-glucose
Step 2 of 4: glucose-6-phosphate isomerase (EC 5.3.1.9). Genes: pgi (C7P63_00540, A0A429Z7D1)
  alpha-D-glucose 6-phosphate = beta-D-fructose 6-phosphate [RHEA:11816]
Step 3 of 4: 6-phosphofructokinase (EC 2.7.1.11). Genes: pfkA (C7P63_00940, A0A3S0AXV4)
  beta-D-fructose 6-phosphate + ATP = beta-D-fructose 1,6-bisphosphate + ADP + H(+) [RHEA:16109]

Sub-pathway: D-glyceraldehyde 3-phosphate from glycerone phosphate
Step 1 of 1: triose-phosphate isomerase (EC 5.3.1.1). Genes: tpiA (C7P63_03695, A0A429Z902)
  D-glyceraldehyde 3-phosphate = dihydroxyacetone phosphate [RHEA:18585]

Sub-pathway: pyruvate from D-glyceraldehyde 3-phosphate
Step 2 of 5: phosphoglycerate kinase (EC 2.7.2.3). Genes: pgk (C7P63_03700, A0A3R9YE41)
  (2R)-3-phosphoglycerate + ATP = (2R)-3-phospho-glyceroyl phosphate + ADP [RHEA:14801]
Step 3 of 5: phosphoglycerate mutase (2,3-diphosphoglycerate-dependent) (EC 5.4.2.11); phosphoglycerate mutase (2,3-diphosphoglycerate-independent) (EC 5.4.2.12). Genes: gpmI (C7P63_03690, A0A3R9ZXU4), gpmA (C7P63_09585, A0A429Z4L8)
  (2R)-2-phosphoglycerate = (2R)-3-phosphoglycerate [RHEA:15901]
Step 4 of 5: phosphopyruvate hydratase (EC 4.2.1.11). Genes: eno (C7P63_03685, A0A3S0AYR9)
  (2R)-2-phosphoglycerate = phosphoenolpyruvate + H2O [RHEA:10164]
Step 5 of 5: pyruvate kinase (EC 2.7.1.40). Genes: pyk (C7P63_00945, A0A3R9ZWZ0)
  pyruvate + ATP = phosphoenolpyruvate + ADP + H(+) [RHEA:18157]
